MapMan bin: Protein homeostasis > ubiquitin-proteasome system > ubiquitin-fold protein conjugation > Cullin-based ubiquitylation complexes > CUL3-BTB E3 ubiquitin ligase complexes > BTB/POZ substrate adaptor activities > substrate adaptor (SETH6)
Species: Solanum lycopersicum
Database: MapMan bin assignment (PLAZA 5.0)
Identifier: 19.2.2.8.2.2.11
Parent bin: Protein homeostasis > ubiquitin-proteasome system > ubiquitin-fold protein conjugation > Cullin-based ubiquitylation complexes > CUL3-BTB E3 ubiquitin ligase complexes > BTB/POZ substrate adaptor activities

Genes assigned to this bin (1):
- LOC101256708 (BTB/POZ domain-containing protein At1g03010)
